One subsystem of EMBL GEMs Bavariicoccus seileri DSM 19936, a genome-scale metabolic model of Bavariicoccus seileri DSM 19936: 6 reactions and 3 genes.
The model file names no subsystems; reactions are grouped by the subsystem or pathway that their identifiers have in BiGG, VMH, KEGG or MetaCyc, so a group may be only a fragment of its pathway.

reaction | equation | compartment | EC | gene rule | PMID
Mevalonate kinase  atp | ATP + R Mevalonate → ADP + H+ + R 5 Phosphomevalonate | cytosol | 2.7.1.36 | WP_022796902.1 | -
Phosphomevalonate kinase | ATP + R 5 Phosphomevalonate → ADP + R 5 Diphosphomevalonate | cytosol | 2.7.4.2 | WP_022796900.1 | -
Diphosphomevalonate decarboxylase | ATP + R 5 Diphosphomevalonate → ADP + CO2 + Isopentenyl diphosphate + Phosphate | cytosol | 4.1.1.33 | WP_022796901.1 | -
Mevalonate kinase  ctp | CTP + R Mevalonate → CDP + H+ + R 5 Phosphomevalonate | cytosol | 2.7.1.36 | WP_022796902.1 | -
Mevalonate kinase  gtp | GTP + R Mevalonate → GDP + H+ + R 5 Phosphomevalonate | cytosol | 2.7.1.36 | WP_022796902.1 | -
Mevalonate kinase  utp | UTP + R Mevalonate → H+ + UDP + R 5 Phosphomevalonate | cytosol | 2.7.1.36 | WP_022796902.1 | -

Subsystem: Sterol Biosynthesis